# BMAL1/CLOCK complex

Organism: Drosophila melanogaster

## Regulation
[Period circadian protein homolog 1:Cryptochrome-1] inhibits (-) BMAL1/CLOCK complex
BMAL1/CLOCK complex activates (+) BMAL1/CLOCK complex

## Subunits
Guanylate cyclase 32E (Gyc32E, UniProt Q9VKI9), EC 4.6.1.2
Circadian locomoter output cycles protein kaput (Clk, UniProt Q9VSB0). Circadian regulator that acts as a transcription factor and generates a rhythmic output with a period of about 24 hours. Oscillates in antiphase to the cycling observed for period (PER) and timeless (TIM). According to PubMed:9742131, reaches peak abundance within several hours of the dark-light transition at ZT0 (zeitgeber 0), whereas PubMed:9616122 describes bimodal oscillating expression with maximum at ZT5 and ZT23. Clock-cycle heterodimers activate cycling transcription of PER and TIM by binding to the E-box (5'-CACGTG-3') present in their promoters. Once induced, Period and Timeless block Clock's ability to transactivate their promoters.